CoA synthesis in Alistipes onderdonkii ERR2230089
Subsystem of AGORA2 Alistipes onderdonkii ERR2230089, a genome-scale metabolic model of Alistipes onderdonkii ERR2230089, version 2.01. It holds 10 reactions and 7 genes.

1. acyl-carrier protein synthase, EC 2.7.8.7
   apoprotein + Coenzyme A → acyl carrier protein + proton + adenosine 3,5-bismonophosphate(4-)  (cytosol)

2. 3-methyl-2-oxobutanoate hydroxymethyltransferase, EC 2.1.2.11
   3-methyl-2-oxobutanoate + Water + 5,10-Methylenetetrahydrofolate → 2-Dehydropantoate + 5,6,7,8-Tetrahydrofolate  (cytosol)
   Genes: ERR2230089.contigs.RAST.CDS.1099

3. 2 dehydropantoate 2 reductase, EC 1.1.1.169
   2-Dehydropantoate + proton + Nicotinamide adenine dinucleotide phosphate - reduced ⇌ Nicotinamide adenine dinucleotide phosphate + (R)-Pantoate  (cytosol)
   Genes: ERR2230089.contigs.RAST.CDS.241

4. pantothenate synthase, EC 6.3.2.1
   beta-alanine + ATP + (R)-Pantoate → AMP + proton + (R)-Pantothenate + Diphosphate  (cytosol)
   Genes: ERR2230089.contigs.RAST.CDS.2993

5. Pantothenate Kinase, EC 2.7.1.33
   ATP + (R)-Pantothenate → D-4-Phosphopantothenate + ADP + proton  (cytosol)
   Genes: ERR2230089.contigs.RAST.CDS.2943

6. Phosphopantothenate-Cysteine Ligase, EC 6.3.2.-, 6.3.2.5
   D-4-Phosphopantothenate + ATP + L-cysteine → N-((R)-4-Phosphopantothenoyl)-L-cysteine + AMP + proton + Diphosphate  (cytosol)
   Genes: ERR2230089.contigs.RAST.CDS.2415

7. Phosphopantothenoylcysteine Decarboxylase, EC 4.1.1.36
   N-((R)-4-Phosphopantothenoyl)-L-cysteine + proton → Carbon dioxide + Pantetheine 4-phosphate  (cytosol)
   Genes: ERR2230089.contigs.RAST.CDS.2415 and ERR2230089.contigs.RAST.CDS.2415

8. Phosphopantetheine Adenylyltransferase (Ec 2.7.7.3)
   ATP + proton + Pantetheine 4-phosphate → Dephospho-CoA + Diphosphate  (cytosol)
   Genes: ERR2230089.contigs.RAST.CDS.1334

9. Dephospho Coenzyme A Kinase, EC 2.7.1.24
   ATP + Dephospho-CoA → ADP + Coenzyme A + proton  (cytosol)
   Genes: ERR2230089.contigs.RAST.CDS.795

10. (R)-4-Phosphopantothenate:L-Cysteine Ligase Ec:6.3.2.5
   D-4-Phosphopantothenate + CTP + L-cysteine → N-((R)-4-Phosphopantothenoyl)-L-cysteine + CMP + proton + Diphosphate  (cytosol)
   Genes: ERR2230089.contigs.RAST.CDS.2415

Genes: ERR2230089.contigs.RAST.CDS.795, ERR2230089.contigs.RAST.CDS.241, ERR2230089.contigs.RAST.CDS.1099, ERR2230089.contigs.RAST.CDS.2993, ERR2230089.contigs.RAST.CDS.2943, ERR2230089.contigs.RAST.CDS.2415, ERR2230089.contigs.RAST.CDS.1334